Cysteine and methionine metabolism - Rasiella rasia
KEGG pathway mgel00270
Organism: Rasiella rasia (Prokaryotes > Bacteria > Bacteroidota > Rasiella)
Genes are placed on KEGG's reference pathway by orthology. The organism may not use every step.
Only part of this genome's gene assignments is listed here.
Class: Metabolism > Amino acid metabolism

Cysteine and methionine are sulfur-containing amino acids. Cysteine is synthesized from serine through different pathways in different organism groups. In bacteria and plants, cysteine is converted from serine (via acetylserine) by transfer of hydrogen sulfide. In animals, methionine-derived homocysteine is used as sulfur source and its condensation product with serine (cystathionine) is converted to cysteine. Cysteine is metabolized to pyruvate in multiple routes. Methionine is an essential amino acid, which animals cannot synthesize. In bacteria and plants, methionine is synthesized from aspartate. S-Adenosylmethionine (SAM), synthesized from methionine and ATP, is a methyl group donor in many important transfer reactions including DNA methylation for regulation of gene expression. SAM may also be used to regenerate methionine in the methionine salvage pathway.

## Methionine degradation (module M00035, partly present)
Step 1: L-Methionine => S-Adenosyl-L-methionine. Reaction R00177.
Step 2: S-Adenosyl-L-methionine => S-Adenosyl-L-homocysteine. S-Adenosyl-L-methionine + DNA cytosine <=> S-Adenosyl-L-homocysteine + 5-Methylcytosine in DNA (R04858, EC 2.1.1.37). Catalysed by DNA (cytosine-5)-methyltransferase 1: dcm (G5B37_03530), dcm (G5B37_07855).
Step 3: S-Adenosyl-L-homocysteine => L-Homocysteine. S-Adenosyl-L-homocysteine + H2O <=> Adenosine + L-Homocysteine (R00192, EC 3.13.2.1). Catalysed by adenosylhomocysteinase: G5B37_08190.
Step 4: L-Serine + L-Homocysteine => L-Cystathionine. L-Serine + L-Homocysteine <=> L-Cystathionine + H2O (R01290, EC 4.2.1.22). Catalysed by cystathionine beta-synthase: G5B37_05645.

## Further reactions
- O-Phospho-L-serine <=> 3-Phosphonooxypyruvate. O-Phospho-L-serine + 2-Oxoglutarate <=> 3-Phosphonooxypyruvate + L-Glutamate (R04173, EC 2.6.1.52). Catalysed by phosphoserine aminotransferase: serC (G5B37_03080).
- 3-Phosphonooxypyruvate <=> 3-Phospho-D-glycerate. 3-Phospho-D-glycerate + NAD+ <=> 3-Phosphonooxypyruvate + NADH + H+ (R01513, EC 1.1.1.95). Catalysed by D-3-phosphoglycerate dehydrogenase / 2-oxoglutarate reductase: G5B37_03085.
- (2R)-3-Sulfolactate <=> 3-Sulfopyruvate. (2R)-3-Sulfolactate + NAD+ <=> 3-Sulfopyruvate + NADH + H+ (R07136, EC 1.1.1.37). Catalysed by malate dehydrogenase: mdh (G5B37_06175).
